Pathway: Base excision repair - Trichodesmium erythraeum
KEGG pathway ter03410
Organism: Trichodesmium erythraeum (Prokaryotes > Bacteria > Cyanobacteriota > Trichodesmium)
The steps and any description are KEGG's general ones. This genome's genes are matched to them by orthology.
Class: Genetic Information Processing > Replication and repair

Genes
- Tery_3269: DNA-(apurinic or apyrimidinic site) lyase / endonuclease III [K10773; EC 3.2.2.-, 4.2.99.18]
- Tery_2004: DNA-3-methyladenine glycosylase [K03652; EC 3.2.2.21]
- Tery_1015: Formamidopyrimidine-DNA glycosylase / DNA-(apurinic or apyrimidinic site) lyase [K10563; EC 3.2.2.23, 4.2.99.18]
- Tery_0413: phage SPO1 DNA polymerase-related protein [K21929; EC 3.2.2.27]
- Tery_3564: Exodeoxyribonuclease III [K01142; EC 3.1.11.2]
- Tery_4190: exonuclease RecJ [K07462; EC 3.1.-.-]
- Tery_0618: exonuclease RecJ [K07462; EC 3.1.-.-]
- Tery_2316: DNA ligase, NAD-dependent [K01972; EC 6.5.1.2]
